Oxidative Phosphorylation in Leptospira kirschneri serovar Cynopteri str 3522 CT
Subsystem of EMBL GEMs Leptospira kirschneri serovar Cynopteri str 3522 CT, a genome-scale metabolic model of Leptospira kirschneri serovar Cynopteri str 3522 CT. It holds 13 reactions and 10 genes.
The model file names no subsystems; reactions are grouped by the subsystem or pathway that their identifiers have in BiGG, VMH, KEGG or MetaCyc, so a group may be only a fragment of its pathway.

reaction | equation | compartment | EC | gene rule | PMID
G3PD5: Glycerol-3-phosphate dehydrogenase (ubiquinone-8) | Glycerol 3-phosphate + Ubiquinone-8 => Dihydroxyacetone phosphate + Ubiquinol-8 | cytosol | - | WP_016560474.1 | -
G3PD6: Glycerol-3-phosphate dehydrogenase (menaquinone-8) | Glycerol 3-phosphate + Menaquinone 8 => Dihydroxyacetone phosphate + Menaquinol 8 | cytosol | - | WP_016560474.1 | -
GLCDpp: Glucose dehydrogenase (ubiquinone-8 as acceptor) (periplasm) | Ubiquinone-8 [cytosol] + D-Glucose [periplasm] + H2O [periplasm] => Ubiquinol-8 [cytosol] + D-Gluconate [periplasm] + H+ [periplasm] | several | - | WP_016560481.1 or WP_085975039.1 | -
L_LACD2: L-Lactate dehydrogenase (ubiquinone) | L-Lactate + Ubiquinone-8 => Pyruvate + Ubiquinol-8 | cytosol | 1.1.2.3 | WP_004754549.1 | -
L_LACD3: L-Lactate dehydrogenase (menaquinone) | L-Lactate + Menaquinone 8 => Menaquinol 8 + Pyruvate | cytosol | 1.1.2.3 | WP_004754549.1 | -
NADPHQR2: NADPH Quinone Reductase (Ubiquinone-8) | H+ + Nicotinamide adenine dinucleotide phosphate - reduced + Ubiquinone-8 => Nicotinamide adenine dinucleotide phosphate + Ubiquinol-8 | cytosol | - | WP_004754467.1 | -
NADTRHD: NAD transhydrogenase | Nicotinamide adenine dinucleotide + Nicotinamide adenine dinucleotide phosphate - reduced => Nicotinamide adenine dinucleotide - reduced + Nicotinamide adenine dinucleotide phosphate | cytosol | 1.6.1.3 | (WP_000127254.1 and WP_000434762.1) or (WP_000127254.1 and WP_004755285.1) | -
QRr | H+ + Nicotinamide adenine dinucleotide phosphate - reduced + Ubiquinone => Nicotinamide adenine dinucleotide phosphate + Ubiquinol | cytosol | - | WP_004755748.1 | -
THD2: NAD(P) transhydrogenase | Nicotinamide adenine dinucleotide - reduced [cytosol] + Nicotinamide adenine dinucleotide phosphate [cytosol] + 2 H+ [extracellular space] => 2 H+ [cytosol] + Nicotinamide adenine dinucleotide [cytosol] + Nicotinamide adenine dinucleotide phosphate - reduced [cytosol] | several | 1.6.1.1 | WP_000127254.1 and WP_004755285.1 | -
THD2pp: NAD(P) transhydrogenase (periplasm) | Nicotinamide adenine dinucleotide - reduced [cytosol] + Nicotinamide adenine dinucleotide phosphate [cytosol] + 2 H+ [periplasm] => 2 H+ [cytosol] + Nicotinamide adenine dinucleotide [cytosol] + Nicotinamide adenine dinucleotide phosphate - reduced [cytosol] | several | 1.6.1.1 | WP_000127254.1 and WP_004755285.1 | -
TRDR: Thioredoxin reductase (NADPH) | H+ + Nicotinamide adenine dinucleotide phosphate - reduced + Oxidized thioredoxin => Nicotinamide adenine dinucleotide phosphate + Reduced thioredoxin | cytosol | 1.8.1.9 | WP_004752474.1 | -
G3PD7: Glycerol-3-phosphate dehydrogenase (demethylmenaquinone-8) | 2-Demethylmenaquinone 8 + Glycerol 3-phosphate => 2-Demethylmenaquinol 8 + Dihydroxyacetone phosphate | cytosol | 1.1.99.5 | WP_016560474.1 | -
TMAOR2e: Trimethylamine N-oxide reductase (demethylmenaquinol 8) | 2-Demethylmenaquinol 8 [cytosol] + H+ [extracellular space] + Trimethylamine N-oxide [extracellular space] => 2-Demethylmenaquinone 8 [cytosol] + H2O [extracellular space] + Trimethylamine [extracellular space] | several | - | - | -